Phytohormone action > auxin > conjugation and degradation > indole-3-acetic acid dioxygenase
Ceratophyllum demersum, MapMan bin assignment (PLAZA 5.0)

Identifier: 11.2.3.4
Parent bin: Phytohormone action > auxin > conjugation and degradation

Genes assigned to this bin (1):
- CDE04G0080
